One subsystem of EMBL GEMs Bacillus soli NBRC 102451, a genome-scale metabolic model of Bacillus soli NBRC 102451: 9 reactions and 9 genes.
The model file names no subsystems; reactions are grouped by the subsystem or pathway that their identifiers have in BiGG, VMH, KEGG or MetaCyc, so a group may be only a fragment of its pathway.

1. Dihydrofolate reductase
   7,8-Dihydrofolate + NADP+ <=> NADPH + Folate  (cytosol)
   Genes: WP_066061270.1

2. Glycolaldehyde dehydrogenase, EC 1.2.1.21
   Glycolaldehyde + H2O + NAD+ => Glycolate + 2 H+ + NADH  (cytosol)
   Genes: WP_066067603.1 or WP_066069731.1

3. 2-amino-4-hydroxy-6-hydroxymethyldihydropteridine diphosphokinase
   ATP + 2 Amino 4 hydroxy 6 hydroxymethyl 7 8 dihydropteridine => AMP + H+ + 2 Amino 4 hydroxy 6 hydroxymethyl 7 8 dihydropteridine diphosphate  (cytosol)
   Genes: WP_066074008.1

4. Dihydropteroate synthase, EC 2.5.1.15
   4-Aminobenzoate + 2 Amino 4 hydroxy 6 hydroxymethyl 7 8 dihydropteridine diphosphate => Dihydropteroate + Diphosphate  (cytosol)
   Genes: WP_066074014.1

5. Methylenetetrahydrofolate dehydrogenase (NADP), EC 1.5.1.5
   5,10-Methylenetetrahydrofolate + NADP+ <=> 5,10-Methenyltetrahydrofolate + NADPH  (cytosol)
   Genes: WP_066060675.1

6. Methenyltetrahydrofolate cyclohydrolase, EC 3.5.4.9
   H2O + 5,10-Methenyltetrahydrofolate <=> 10-Formyltetrahydrofolate + H+  (cytosol)
   Genes: WP_066060675.1 or WP_066061326.1

7. Formyltetrahydrofolate deformylase, EC 3.5.1.10
   10-Formyltetrahydrofolate + H2O => Formate + H+ + 5,6,7,8-Tetrahydrofolate  (cytosol)
   Genes: WP_066065150.1

8. Formate-tetrahydrofolate ligase, EC 6.3.4.3
   ATP + Formate + 5,6,7,8-Tetrahydrofolate => 10-Formyltetrahydrofolate + ADP + Phosphate  (cytosol)
   Genes: WP_066061326.1

9. 5 10 methylenetetrahydrofolatereductase  NADPH, EC 1.5.1.20
   2 H+ + 5,10-Methylenetetrahydrofolate + NADPH => 5-Methyltetrahydrofolate + NADP+  (cytosol)
   Genes: WP_066067799.1

Subsystem: Folate Metabolism